Molybdopterin biosynthesis in Novosphingobium barchaimii LL02

Class: Cofactor biosynthesis. Proteins placed by automatic annotation (unreviewed entries).

Member: molybdopterin synthase (EC 2.8.1.12). Genes: V474_19140 (A0A0J7XU25)
  2 [molybdopterin-synthase sulfur-carrier protein]-C-terminal-Gly-aminoethanethioate + cyclic pyranopterin phosphate + H2O = molybdopterin + 2 [molybdopterin-synthase sulfur-carrier protein]-C-terminal Gly-Gly + 2 H(+) [RHEA:26333]
Member: molybdopterin molybdotransferase (EC 2.10.1.1). Genes: V474_02685 (A0A0J7XJU1), V474_08730 (A0A0J8AYM3)
  adenylyl-molybdopterin + molybdate = Mo-molybdopterin + AMP + H(+) [RHEA:35047]
Member: GTP 3',8-cyclase (EC 4.1.99.22). Genes: moaA (V474_19150, A0A0J7XTM3)
  GTP + AH2 + S-adenosyl-L-methionine = (8S)-3',8-cyclo-7,8-dihydroguanosine 5'-triphosphate + 5'-deoxyadenosine + L-methionine + A + H(+) [RHEA:49576]
Member: cyclic pyranopterin monophosphate synthase (EC 4.6.1.17). Genes: moaC (V474_08735, A0A0J7Y5X0)
  (8S)-3',8-cyclo-7,8-dihydroguanosine 5'-triphosphate = cyclic pyranopterin phosphate + diphosphate [RHEA:49580]
Other members. Genes: V474_04430 (A0A0J7XK52), V474_11225 (A0A0J7Y738)
